Path2Models BMID000000141615: Nicotinate and nicotinamide metabolism
Organism: Treponema paraluiscuniculi (strain Cuniculi A)
17 reactions and 13 genes.
The model assigns no subsystems; reactions are grouped by the KEGG pathway of their KEGG reaction, so a group may be only a fragment of its pathway. Arrows are two-way because the pipeline did not curate directions.

reaction | equation | compartment | EC | gene rule | PMID
N-Ribosylnicotinamide:orthophosphate ribosyltransferase | H(+) + nicotinamide + alpha-D-ribose 1-phosphate(2-) ⇌ beta-nicotinamide D-riboside + phosphate | intracellular | 2.4.2.1 | TPCCA_0734 | -
Nicotinamide ribonucleotide phosphohydrolase | H2O + beta-nicotinamide D-ribonucleotide ⇌ beta-nicotinamide D-riboside + phosphate | intracellular | 3.1.3.5 | TPCCA_0104 or TPCCA_0419 or MetaCyc_GJC6_107_MONOMER | -
L-aspartate:oxygen oxidoreductase | H(+) + hydrogen peroxide + Iminoaspartate ⇌ dioxygen + L-aspartate(1-) | intracellular | 1.4.3.16 | - | -
glycerone phosphate:iminosuccinate alkyltransferase (cyclizing) | Iminoaspartate + glycerone phosphate ⇌ 2 H2O + quinolinate(2-) + phosphate | intracellular | 2.5.1.72 | - | -
Nicotinate-nucleotide:pyrophosphate phosphoribosyltransferase (carboxylating) | 2 H(+) + 5-phosphoribosyl diphosphate + quinolinate(2-) ⇌ diphosphate(3-) + CO(2) + nicotinate beta-D-ribonucleotide | intracellular | 2.4.2.19 | - | -
Nicotinate D-ribonucleotide phosphohydrolase | nicotinate beta-D-ribonucleotide + H2O ⇌ beta-D-ribosylnicotinate + phosphate | intracellular | 3.1.3.5 | TPCCA_0104 or TPCCA_0419 | -
Nicotinate D-ribonucleoside:orthophosphate ribosyltransferase | H(+) + nicotinate + alpha-D-ribose 1-phosphate(2-) ⇌ beta-D-ribosylnicotinate + phosphate | intracellular | 2.4.2.1 | TPCCA_0734 | -
ATP:nicotinamide-nucleotide adenylyltransferase | H(+) + nicotinate beta-D-ribonucleotide + ATP ⇌ diphosphate(3-) + deamido-NAD(2-) | intracellular | 2.7.7.1, 2.7.7.18 | TPCCA_0741 or MetaCyc_GJC6_764_MONOMER | -
Deamido-NAD+:L-glutamine amido-ligase (AMP-forming) | H2O + ATP + deamido-NAD(2-) + L-glutamine zwitterion ⇌ H(+) + diphosphate(3-) + AMP + NAD(+) + L-glutamate | intracellular | 6.3.1.5, 6.3.5.1 | TPCCA_0780 or MetaCyc_GJC6_805_MONOMER | -
ATP:nicotinamide-nucleotide adenylyltransferase | H(+) + ATP + beta-nicotinamide D-ribonucleotide ⇌ diphosphate(3-) + NAD(+) | intracellular | 2.7.7.1, 2.7.7.18 | TPCCA_0741 | -
ATP:NAD+ 2'-phosphotransferase | H(+) + NADP(+) + ADP ⇌ ATP + NAD(+) | intracellular | 2.7.1.23 | TPCCA_0441 or MetaCyc_GJC6_455_MONOMER | -
deamido-NAD+:ammonia ligase (AMP-forming) | H(+) + diphosphate(3-) + AMP + NAD(+) ⇌ NH4(+) + ATP + deamido-NAD(2-) | intracellular | 6.3.1.5, 6.3.5.1 | TPCCA_0780 or MetaCyc_GJC6_805_MONOMER | -
Nicotinamide amidohydrolase | H2O + nicotinamide ⇌ NH4(+) + nicotinate | intracellular | 3.5.1.19 | MetaCyc_GJC6_719_MONOMER | -
Nicotinate D-ribonucleotide:diphosphate phosphoribosyltransferase | H(+) + nicotinate + 5-phosphoribosyl diphosphate ⇌ diphosphate(3-) + nicotinate beta-D-ribonucleotide | intracellular | 2.4.2.11 | TPCCA_0628 or MetaCyc_GJC6_647_MONOMER | -
NADPH:NAD+ oxidoreductase | NADPH + NAD(+) ⇌ NADH(2-) + NADP(+) | intracellular | 1.6.1.1, 1.6.1.2 | TPCCA_0441 | -
NADP+ 2'-phosphohydrolase | H2O + NADP(+) ⇌ NAD(+) + phosphate | intracellular | 3.1.3.- | - | -
NAD+ phosphohydrolase | H2O + NAD(+) ⇌ 2 H(+) + AMP + beta-nicotinamide D-ribonucleotide | intracellular | 3.6.1.22, 3.6.1.9, 6.5.1.2 | MetaCyc_GJC6_107_MONOMER | -